A KEGG organism pathway
Organism: Olleya sp. Bg11-27 (Prokaryotes > Bacteria > Bacteroidota > Olleya)
Derived from the reference map by orthology, which does not show that the pathway is active here.

Genes:
- CW732_09695: 16S ribosomal RNA [K01977]
- CW732_09720: 16S ribosomal RNA [K01977]
- CW732_09740: 16S ribosomal RNA [K01977]
- CW732_19315: 16S ribosomal RNA [K01977]
- CW732_09710: 23S ribosomal RNA [K01980]
- CW732_09735: 23S ribosomal RNA [K01980]
- CW732_09755: 23S ribosomal RNA [K01980]
- CW732_19300: 23S ribosomal RNA [K01980]
- rrf (CW732_09715): 5S ribosomal RNA [K01985]
- rrf (CW732_09760): 5S ribosomal RNA [K01985]
- rrf (CW732_19295): 5S ribosomal RNA [K01985]
- CW732_11395: 30S ribosomal protein S1 [K02945]
- rpsB (CW732_05485): 30S ribosomal protein S2 [K02967]
- CW732_18040: 30S ribosomal protein S3 [K02982]
- CW732_17945: 30S ribosomal protein S4 [K02986]
- CW732_17985: 30S ribosomal protein S5 [K02988]
- CW732_09905: 30S ribosomal protein S6 [K02990]
- CW732_18085: 30S ribosomal protein S7 [K02992]
- CW732_18000: 30S ribosomal protein S8 [K02994]
- CW732_05490: 30S ribosomal protein S9 [K02996]
- CW732_18075: 30S ribosomal protein S10 [K02946]
- CW732_17950: 30S ribosomal protein S11 [K02948]
- CW732_18090: 30S ribosomal protein S12 [K02950]
- CW732_17955: 30S ribosomal protein S13 [K02952]
- CW732_18005: 30S ribosomal protein S14 [K02954]
- CW732_06085: 30S ribosomal protein S15 [K02956]
- CW732_01355: 30S ribosomal protein S16 [K02959]
- CW732_18025: 30S ribosomal protein S17 [K02961]
- rpsR (CW732_09910): 30S ribosomal protein S18 [K02963]
- CW732_18050: 30S ribosomal protein S19 [K02965]
- CW732_17660: 30S ribosomal protein S20 [K02968]
- CW732_00455: 30S ribosomal protein S21 [K02970]
- CW732_07605: 30S ribosomal protein S21 [K02970]
- CW732_18900: 30S ribosomal protein THX [K19033]
- CW732_07665: 50S ribosomal protein L1 [K02863]
- CW732_18055: 50S ribosomal protein L2 [K02886]
- CW732_18070: 50S ribosomal protein L3 [K02906]
- CW732_18065: 50S ribosomal protein L4 [K02926]
- CW732_18010: 50S ribosomal protein L5 [K02931]
- CW732_17995: 50S ribosomal protein L6 [K02933]
- CW732_09915: 50S ribosomal protein L9 [K02939]
- CW732_07670: 50S ribosomal protein L10 [K02864]
- rplK (CW732_07660): 50S ribosomal protein L11 [K02867]
- CW732_07675: 50S ribosomal protein L7/L12 [K02935]
- CW732_05495: 50S ribosomal protein L13 [K02871]
- CW732_18020: 50S ribosomal protein L14 [K02874]
- CW732_17975: 50S ribosomal protein L15 [K02876]
- CW732_18035: 50S ribosomal protein L16 [K02878]
- CW732_17935: 50S ribosomal protein L17 [K02879]
- CW732_17990: 50S ribosomal protein L18 [K02881]
- CW732_09810: 50S ribosomal protein L19 [K02884]
- CW732_09675: 50S ribosomal protein L20 [K02887]
- rplU (CW732_04785): 50S ribosomal protein L21 [K02888]
- CW732_18045: 50S ribosomal protein L22 [K02890]
- CW732_18060: 50S ribosomal protein L23 [K02892]
- CW732_18015: 50S ribosomal protein L24 [K02895]
- CW732_05080: 50S ribosomal protein L25 [K02897]
- CW732_04790: 50S ribosomal protein L27 [K02899]
- CW732_08570: 50S ribosomal protein L28 [K02902]
- CW732_18030: 50S ribosomal protein L29 [K02904]
- CW732_17980: 50S ribosomal protein L30 [K02907]
- CW732_16435: type B 50S ribosomal protein L31 [K02909]
- rpmF (CW732_02665): 50S ribosomal protein L32 [K02911]
- rpmG (CW732_08575): 50S ribosomal protein L33 [K02913]
- CW732_16375: 50S ribosomal protein L34 [K02914]
- CW732_09680: 50S ribosomal protein L35 [K02916]
- CW732_17960: 50S ribosomal protein L36 [K02919]

The pathway described above: Ribosome - Olleya sp. Bg11-27
KEGG pathway oll03010
Class: Genetic Information Processing > Translation
